androgen biosynthesis in Minicystis rosea
Subsystem of Minicystis-rosea (paromita98/RECONSTRUCTION-OF-GENOME-SCALE-METABOLIC-MODEL), a genome-scale metabolic model of Minicystis rosea. It holds 28 reactions.

reaction | equation | compartment | EC | gene rule | PMID
Testosterone:NADP+ 17-oxidoreductase | NADP + Testosterone <-> H+ + NADPH + Androstenedione | cytosol | 1.1.1.64 | - | -
3beta-Hydroxyandrost-5-en-17-one:NAD+ 3-oxidoreductase/delta5-delta-4 isomerase | NAD + DHA <-> H+ + NADH + Androstenedione | cytosol | 1.1.1.145 | - | -
3beta-Hydroxyandrost-5-en-17-one:NADP+ 3-oxidoreductase | NADP + DHA <-> H+ + NADPH + Androstenedione | cytosol | 1.1.1.145 | - | -
17alpha-Hydroxyprogesterone acetaldehyde-lyase | 17alpha-Hydroxyprogesterone <-> Acetaldehyde + Androstenedione | cytosol | 1.14.14.32, 4.1.2.30 | - | -
17alpha-Hydroxypregnenolone acetaldehyde-lyase | 17alpha-Hydroxypregnenolone <-> Acetaldehyde + DHA | cytosol | 1.14.14.32, 4.1.2.30 | - | -
Pregnenolone:NAD+ 3-oxidoreductase | NAD + Pregnenolone <-> H+ + NADH + Progesterone | cytosol | 1.1.1.145 | - | -
5alpha-pregnane-3,20-dione:NADP+ 5-oxidoreductase | H+ + NADPH + Progesterone -> NADP + 5alpha-Pregnane-3,20-dione | cytosol | 1.3.1.22, 1.3.1.4, 1.3.1.30 | - | -
Pregnenolone:NADP+ 3-oxidoreductase | NADP + Pregnenolone <-> H+ + NADPH + Progesterone | cytosol | 1.1.1.145 | - | -
Testosterone delta5-delat4-isomerase | H+ + NADH + Testosterone <-> NAD + Androstenediol | cytosol | 1.1.1.145 | - | -
Testosterone delta5-delat4-isomerase | H+ + NADPH + Testosterone <-> NADP + Androstenediol | cytosol | 1.1.1.145 | - | -
5alpha-cholestan-3-one:NADP+ delta4-oxidoreductase | H+ + NADPH + Cholestenone -> NADP + 5alpha-Cholestan-3-one | cytosol | 1.3.1.22, 1.3.1.4, 1.3.1.30 | - | -
Cortisol delta5-delat4-isomerase | H+ + NADH + Cortisol <-> NAD + 11beta,17alpha,21-Trihydroxypregnenolone | cytosol | 1.1.1.145 | - | -
Cortisol delta5-delat4-isomerase | H+ + NADPH + Cortisol <-> NADP + 11beta,17alpha,21-Trihydroxypregnenolone | cytosol | 1.1.1.145 | - | -
4,5alpha-dihydrocortisone:NADP+ delta4-oxidoreductase | H+ + NADPH + Cortisone -> NADP + 4,5alpha-Dihydrocortisone | cytosol | 1.3.1.22, 1.3.1.4, 1.3.1.30 | - | -
3beta-Hydroxy-delta5-steroid:NAD+ 3-oxidoreductase | NAD + 3beta-Hydroxy-delta5-steroid <-> H+ + NADH + 3-Oxo-delta5-steroid | cytosol | 1.1.1.145 | - | -
3-Oxo-delta5-steroid delta5-delat4-isomerase | 3-Oxo-delta5-steroid <-> 3-Oxo-delta4-steroid | cytosol | 5.3.3.1 | - | -
17alpha-Hydroxypregnenolone:NAD+ 3-oxidoreductase | NAD + 17alpha-Hydroxypregnenolone <-> H+ + NADH + 17alpha-Hydroxyprogesterone | cytosol | 1.1.1.145 | - | -
17alpha-Hydroxypregnenolone:NADP+ 3-oxidoreductase | NADP + 17alpha-Hydroxypregnenolone <-> H+ + NADPH + 17alpha-Hydroxyprogesterone | cytosol | 1.1.1.145 | - | -
3beta-Hydroxyandrost-5-en-17-one acetaldehyde-lyase | O2 + NADPH + 17alpha-Hydroxypregnenolone -> H2O + NADP + Acetate + DHA | cytosol | 1.14.14.32, 4.1.2.30 | - | -
21-Hydroxypregnenolone:NAD+ 3-oxidoreductase | NAD + 21-Hydroxypregnenolone <-> H+ + NADH + DOC | cytosol | 1.1.1.145 | - | -
21-Hydroxypregnenolone:NADP+ 3-oxidoreductase | NADP + 21-Hydroxypregnenolone <-> H+ + NADPH + DOC | cytosol | 1.1.1.145 | - | -
5alpha-Dihydrodeoxycorticosterone:NADP+ 5-oxidoreductase | H+ + NADPH + DOC -> NADP + Allopregnane-21-ol-3,20-dione | cytosol | 1.3.1.22, 1.3.1.4, 1.3.1.30 | - | -
16alpha-Hydroxyandrost-4-ene-3,17-dione delta5-delat4-isomerase | H+ + NADH + 4-Androsten-16alpha-ol-3,17-dione <-> NAD + 16alpha-Hydroxydehydroepiandrosterone | cytosol | 1.1.1.145 | - | -
16alpha-Hydroxyandrost-4-ene-3,17-dione delta5-delat4-isomerase | H+ + NADPH + 4-Androsten-16alpha-ol-3,17-dione <-> NADP + 16alpha-Hydroxydehydroepiandrosterone | cytosol | 1.1.1.145 | - | -
11-Deoxycortisol delta5-delat4-isomerase | H+ + NADH + Cortodoxone <-> NAD + 17alpha,21-Dihydroxypregnenolone | cytosol | 1.1.1.145 | - | -
11-Deoxycortisol delta5-delat4-isomerase | H+ + NADPH + Cortodoxone <-> NADP + 17alpha,21-Dihydroxypregnenolone | cytosol | 1.1.1.145 | - | -
20alpha-Hydroxycholesterol,hydrogen-donor:oxygen oxidoreductase (17-alpha-hydroxylating) | H+ + O2 + NADPH + 20alpha-Hydroxycholesterol -> H2O + NADP + 17alpha,20alpha-Dihydroxycholesterol | cytosol | 1.14.14.19 | - | -
Delta5-3-ketosteroid isomerase | Campesterol <-> Campest-4-en-3beta-ol | cytosol | 5.3.3.1 | - | -